Organism: Cucumis sativus
Source: MapMan bin assignment (MapMan store resource 536)

Genes assigned to this bin (1):
- csav3_6g044170

MapMan bin: Chromatin organisation > post-translational histone modification > histone methylation > lysine methylation > class-I histone methyltransferase activities > PRC2 histone methylation complex > associated protein factors > PRC2-recruiting factor (TRB)
Identifier: 12.3.1.1.2.1.2.1
Parent bin: Chromatin organisation > post-translational histone modification > histone methylation > lysine methylation > class-I histone methyltransferase activities > PRC2 histone methylation complex > associated protein factors
